XMP biosynthesis via de novo pathway in Ectopseudomonas oleovorans

Class: Purine metabolism. Proteins placed by automatic annotation (unreviewed entries).

Sub-pathway: XMP from IMP
Step 1 of 1: IMP dehydrogenase (EC 1.1.1.205). Genes: guaB (DBO86_20675, A0A2T5PHJ4)
  IMP + NAD(+) + H2O = XMP + NADH + H(+) [RHEA:11708]
